Methylglyoxal Metabolism in Paenibacillus antarcticus CECT 5836
Subsystem of EMBL GEMs Paenibacillus antarcticus CECT 5836, a genome-scale metabolic model of Paenibacillus antarcticus CECT 5836. It holds 6 reactions and 8 genes.
The model file names no subsystems; reactions are grouped by the subsystem or pathway that their identifiers have in BiGG, VMH, KEGG or MetaCyc, so a group may be only a fragment of its pathway.

1. Methylglyoxal synthase, EC 4.2.3.3
   Dihydroxyacetone phosphate -> Methylglyoxal + Phosphate  (cytosol)
   Genes: WP_068648882.1 or WP_068649977.1 (can also be spontaneous)

2. Aldose reductase (methylglyoxal), EC 1.1.1.-
   H+ + Methylglyoxal + Nicotinamide adenine dinucleotide phosphate - reduced -> Acetol + Nicotinamide adenine dinucleotide phosphate  (cytosol)
   Genes: WP_068646563.1 or WP_068648618.1

3. D-Lactaldehyde:NAD+ 1-oxidoreductase, EC 1.1.1.79
   H+ + Methylglyoxal + Nicotinamide adenine dinucleotide - reduced -> D-Lactaldehyde + Nicotinamide adenine dinucleotide  (cytosol)
   Genes: WP_068647768.1

4. Lacaldehyde reductase (R-propane-1,2-diol forming), EC 1.1.1.77
   H+ + D-Lactaldehyde + Nicotinamide adenine dinucleotide - reduced <-> (R)-Propane-1,2-diol + Nicotinamide adenine dinucleotide  (cytosol)

5. Lactoylglutathione lyase, EC 4.4.1.5
   Reduced glutathione + Methylglyoxal -> (R)-S-Lactoylglutathione  (cytosol)
   Genes: WP_068646613.1

6. Hydroxyacylglutathione hydrolase, EC 3.1.2.6
   H2O + (R)-S-Lactoylglutathione -> Reduced glutathione + H+ + D-Lactate  (cytosol)
   Genes: WP_068648416.1 or WP_068650264.1

Genes: WP_068646563.1, WP_068648618.1, WP_068648416.1, WP_068650264.1, WP_068647768.1, WP_068646613.1, WP_068648882.1, WP_068649977.1